Organism: Psilopogon haemacephalus. Proteins placed by automatic annotation (unreviewed entries).

Sub-pathway: AMP from adenine
Step 1 of 1: adenine phosphoribosyltransferase (EC 2.4.2.7). Genes: Aprt (PSIHAE_R03804, A0A7K9C2S6)
  AMP + diphosphate = 5-phospho-alpha-D-ribose 1-diphosphate + adenine [RHEA:16609]

Sub-pathway: AMP from adenosine
Step 1 of 1: adenosine kinase (EC 2.7.1.20). Genes: Adk (PSIHAE_R13698, A0A7K9BNU3)
  adenosine + ATP = AMP + ADP + H(+) [RHEA:20824]

Pathway: AMP biosynthesis via salvage pathway (purine metabolism) in Psilopogon haemacephalus.
